Polypeptide chain elongation in Nocardioides kongjuensis

Class: Protein biosynthesis. Proteins placed by automatic annotation (unreviewed entries).

Other members. Genes: efp (BJ958_001106, A0A852RL18)
